A KEGG organism pathway
Organism: Pezoporus occidentalis (night parrot) (Eukaryotes > Animals > Birds > Psittaciformes)
Genes are placed on KEGG's reference pathway by orthology. The organism may not use every step.
Only part of this genome's gene assignments is listed here.

## Interactions and regulation (reference wiring, genes placed by orthology)
- Key: -> activation, -| inhibition, => induced expression, =| repressed expression, --- binding, -+- dissociation, ..> indirect effect, -/- lost interaction, ... state change.
- L-Arginine -| CASTOR1
- CASTOR1 -| MIOS group (MIOS, SEH1L, WDR59, SEC13)
- CASTOR1 --- CASTOR2
- MIOS group -| DEPDC5/NPRL3
- DEPDC5/NPRL3 -| 134174880 [RRAGA_B]
- 134174880 [RRAGA_B] --- RRAGD/RRAGC
- AMP -> PRKAA1/PRKAA2
- PRKAA1/PRKAA2 -> the complex of TSC1/TSC2 + TBC1D7 (phosphorylation)
- PRKAA1/PRKAA2 -| MTOR (phosphorylation)
- the complex of TSC1/TSC2 + TBC1D7 -| RHEB
- RHEB -> MTOR
- MTOR --- MLST8; TELO2; TTI1
- MTOR -> CLIP1; GRB10; LPIN3/LPIN1/LPIN2; RPS6KB2/RPS6KB1 (phosphorylation)
- MTOR -| ULK1/ULK2; EIF4EBP1 (phosphorylation)
- TELO2 --- TTI1
- RPS6KB2/RPS6KB1 -> RPS6 (phosphorylation)
- the complex of STK11 + STRADA/STRADB + CAB39L/CAB39 -> PRKAA1/PRKAA2 (phosphorylation)
- SLC38A9 -> LAMTOR2/LAMTOR3/134156948 [LAMTOR2]
- LAMTOR2/LAMTOR3/134156948 [LAMTOR2] -> the complex of 134174880 [RRAGA_B] + RRAGD/RRAGC
- the complex of 134174880 [RRAGA_B] + RRAGD/RRAGC -> MTOR
- ATP6V1B2 group (ATP6V1B2, ATP6V1B1, ATP6V1C1, ATP6V1C2, ATP6V1D, ATP6V1E1, ATP6V1G3, ATP6V1G1, ATP6V1H) -> LAMTOR2/LAMTOR3/134156948 [LAMTOR2]
- FNIP1/FNIP2 -> the complex of 134174880 [RRAGA_B] + RRAGD/RRAGC
- RNF152 -| 134174880 [RRAGA_B] (ubiquitination)
- WNT1 group (WNT1, WNT2, WNT2B, WNT4, WNT5A, WNT6, WNT10A, WNT11, WNT16, 134174732 [WNT11]) -> the complex of FZD1 group (FZD1, FZD7, FZD2, FZD3, FZD4, FZD5, FZD8, FZD6, FZD9, FZD10) + LRP5/LRP6
- the complex of FZD1 group + LRP5/LRP6 -> DVL3/DVL1
- DVL3/DVL1 -| GSK3B
- GSK3B -> the complex of TSC1/TSC2 + TBC1D7 (phosphorylation)
- FZD1 group --- LRP5/LRP6
- TNFRSF1A -> IKBKB
- IKBKB -| the complex of TSC1/TSC2 + TBC1D7 (phosphorylation)
- DDIT4 -> the complex of TSC1/TSC2 + TBC1D7
- DEPTOR/134175812 [DEPTOR] -| MTOR
- PTEN -| Phosphatidylinositol-3,4,5-trisphosphate (phosphorylation)
- Phosphatidylinositol-3,4,5-trisphosphate -> PDPK1
- PDPK1 -> AKT1/AKT3/AKT2 (phosphorylation)
- AKT1/AKT3/AKT2 -> CHUK
- AKT1/AKT3/AKT2 -| the complex of TSC1/TSC2 + TBC1D7 (phosphorylation)
- CHUK -> MTOR (phosphorylation)
- MTOR --- RICTOR
- MTOR -> RHOA; PRKCA/PRKCB/PRKCG; 134174534 [SGK1] (phosphorylation)
- RICTOR --- PRR5L/PRR5
- IGF1/INS -> IGF1R
- IGF1R -> GRB2; IRS1
- GRB2 -> SOS1/SOS2
- SOS1/SOS2 -> KRAS/NRAS
- KRAS/NRAS -> BRAF/RAF1
- BRAF/RAF1 -> MAP2K1/MAP2K2 (phosphorylation)
- MAP2K1/MAP2K2 -> MAPK1 (phosphorylation)
- MAPK1 -> RPS6KA3 group (RPS6KA3, RPS6KA1, RPS6KA6, RPS6KA2) (phosphorylation)
- MAPK1 -| the complex of TSC1/TSC2 + TBC1D7 (phosphorylation)
- RPS6KA3 group -| the complex of TSC1/TSC2 + TBC1D7 (phosphorylation)
- IRS1 -> PIK3CA group (PIK3CA, PIK3CD, PIK3CB, PIK3R1, PIK3R3, PIK3R2) (phosphorylation)
- PIK3CA group -> Phosphatidylinositol-3,4,5-trisphosphate
- PIK3CA group -> MTOR (phosphorylation)
- GRB10 -| IGF1R
- RPS6KB2/RPS6KB1 -| IRS1 (phosphorylation)

## Genes
- WNT2 (134159082): wingless-type MMTV integration site family, member 2 [K00182]
- WNT2B (134167679): wingless-type MMTV integration site family, member 2 [K00182]
- WNT4 (134167557): wingless-type MMTV integration site family, member 4 [K00408]
- WNT5A (134159593): wingless-type MMTV integration site family, member 5 [K00444]
- WNT6 (134167774): wingless-type MMTV integration site family, member 6 [K00445]
- PIK3CA (134155599): phosphatidylinositol-4,5-bisphosphate 3-kinase catalytic subunit alpha/beta/delta [K00922; EC 2.7.1.153]
- PIK3CD (134156362): phosphatidylinositol-4,5-bisphosphate 3-kinase catalytic subunit alpha/beta/delta [K00922; EC 2.7.1.153]
- PIK3CB (134160838): phosphatidylinositol-4,5-bisphosphate 3-kinase catalytic subunit alpha/beta/delta [K00922; EC 2.7.1.153]
- PTEN (134173648): phosphatidylinositol-3,4,5-trisphosphate 3-phosphatase and dual-specificity protein phosphatase PTEN [K01110; EC 3.1.3.16, 3.1.3.48, 3.1.3.67]
- WNT10A (134167784): wingless-type MMTV integration site family, member 10 [K01357]
- WNT11 (134174351): wingless-type MMTV integration site family, member 11 [K01384]
- 134174732: wingless-type MMTV integration site family, member 11 [K01384]
- WNT16 (134159091): wingless-type MMTV integration site family, member 16 [K01558]
- ATP6V1H (134171304): V-type H+-transporting ATPase subunit H [K02144]
- ATP6V1B2 (134164817): V-type H+-transporting ATPase subunit B [K02147]
- ATP6V1B1 (134171502): V-type H+-transporting ATPase subunit B [K02147]
- ATP6V1C1 (134167980): V-type H+-transporting ATPase subunit C [K02148]
- ATP6V1C2 (134171903): V-type H+-transporting ATPase subunit C [K02148]
- ATP6V1D (134163963): V-type H+-transporting ATPase subunit D [K02149]
- ATP6V1E1 (134162604): V-type H+-transporting ATPase subunit E [K02150]
- ATP6V1G3 (134160964): V-type H+-transporting ATPase subunit G [K02152]
- ATP6V1G1 (134174900): V-type H+-transporting ATPase subunit G [K02152]
- FZD2 (134168499): frizzled 2 [K02235]
- FZD3 (134163590): frizzled 3 [K02329]
- DVL3 (134155777): segment polarity protein dishevelled [K02353]
- DVL1 (134164386): segment polarity protein dishevelled [K02353]
- FZD4 (134174368): frizzled 4 [K02354]
- FZD5 (134164236): frizzled 5/8 [K02375]
- FZD8 (134165113): frizzled 5/8 [K02375]
- FZD6 (134167977): frizzled 6 [K02376]
- FZD1 (134156795): frizzled 1/7 [K02432]
- FZD7 (134164222): frizzled 1/7 [K02432]
- PIK3R1 (134160385): phosphoinositide-3-kinase regulatory subunit alpha/beta/delta [K02649]
- PIK3R3 (134165835): phosphoinositide-3-kinase regulatory subunit alpha/beta/delta [K02649]
- PIK3R2 (134168154): phosphoinositide-3-kinase regulatory subunit alpha/beta/delta [K02649]
- PRKCA (134160514): classical protein kinase C alpha type [K02677; EC 2.7.11.13]
- FZD9 (134169695): frizzled 9/10 [K02842]
- FZD10 (134170288): frizzled 9/10 [K02842]
- RPS6 (134172150): small subunit ribosomal protein S6e [K02991]
- LRP5 (134164458): low density lipoprotein receptor-related protein 5/6 [K03068]
- LRP6 (134172122): low density lipoprotein receptor-related protein 5/6 [K03068]
- GSK3B (134163757): glycogen synthase kinase 3 beta [K03083; EC 2.7.11.26]
- SOS1 (134161490): son of sevenless [K03099]
- SOS2 (134172482): son of sevenless [K03099]
- TNFRSF1A (134163563): tumor necrosis factor receptor superfamily member 1A [K03158]
- WNT1 (134169769): wingless-type MMTV integration site family, member 1 [K03209]
- GRB2 (134174659): growth factor receptor-bound protein 2 [K04364]
- BRAF (134162533): B-Raf proto-oncogene serine/threonine-protein kinase [K04365; EC 2.7.11.1]
- RAF1 (134164591): RAF proto-oncogene serine/threonine-protein kinase [K04366; EC 2.7.11.1]
- MAP2K1 (134155031): mitogen-activated protein kinase kinase 1 [K04368; EC 2.7.12.2]
- MAP2K2 (134166987): mitogen-activated protein kinase kinase 2 [K04369; EC 2.7.12.2]
- LAMTOR3 (134173545): ragulator complex protein LAMTOR3 [K04370]
- MAPK1 (134170228): mitogen-activated protein kinase 1/3 [K04371; EC 2.7.11.24]
- RPS6KA3 (134156054): ribosomal protein S6 kinase alpha-1/2/3/6 [K04373; EC 2.7.11.1]
- RPS6KA1 (134164727): ribosomal protein S6 kinase alpha-1/2/3/6 [K04373; EC 2.7.11.1]
- RPS6KA6 (134174774): ribosomal protein S6 kinase alpha-1/2/3/6 [K04373; EC 2.7.11.1]
- RPS6KA2 (134175702): ribosomal protein S6 kinase alpha-1/2/3/6 [K04373; EC 2.7.11.1]
- AKT1 (134168417): RAC serine/threonine-protein kinase [K04456; EC 2.7.11.1]
- AKT3 (134173394): RAC serine/threonine-protein kinase [K04456; EC 2.7.11.1]
- AKT2 (134174047): RAC serine/threonine-protein kinase [K04456; EC 2.7.11.1]
- CHUK (134155655): inhibitor of nuclear factor kappa-B kinase subunit alpha [K04467; EC 2.7.11.10]
- RHOA (134159571): Ras homolog gene family, member A [K04513]
- INS (134158917): insulin [K04526]
- RPS6KB2 (134156612): ribosomal protein S6 kinase beta [K04688; EC 2.7.11.1]
- RPS6KB1 (134162849): ribosomal protein S6 kinase beta [K04688; EC 2.7.11.1]
- IGF1R (134170299): insulin-like growth factor 1 receptor [K05087; EC 2.7.10.1]
- IGF1 (134162492): insulin-like growth factor 1 [K05459]
- PDPK1 (134161659): 3-phosphoinositide dependent protein kinase-1 [K06276; EC 2.7.11.1]
- PRKAA1 (134162023): 5'-AMP-activated protein kinase, catalytic alpha subunit [K07198; EC 2.7.11.31]
- PRKAA2 (134165925): 5'-AMP-activated protein kinase, catalytic alpha subunit [K07198; EC 2.7.11.31]
- MTOR (134156626): serine/threonine-protein kinase mTOR [K07203; EC 2.7.11.1]
- EIF4EBP1 (134164836): eukaryotic translation initiation factor 4E binding protein 1 [K07205]
- TSC1 (134175381): tuberous sclerosis 1 [K07206]
- TSC2 (134161701): tuberous sclerosis 2 [K07207]
- RHEB (134165061): Ras homolog enriched in brain [K07208]
- IKBKB (134169145): inhibitor of nuclear factor kappa-B kinase subunit beta [K07209; EC 2.7.11.10]
- STK11 (134166939): serine/threonine-protein kinase 11 [K07298; EC 2.7.11.1]
- KRAS (134172044): GTPase KRas [K07827]
- NRAS (134157089): GTPase NRas [K07828]
- MLST8 (134161711): target of rapamycin complex subunit LST8 [K08266]
- RICTOR (134162011): rapamycin-insensitive companion of mTOR [K08267]
- ULK2 (134166139): serine/threonine-protein kinase ULK2 [K08269; EC 2.7.11.1]
- DDIT4 (134160012): DNA-damage-inducible transcript 4 [K08270]
- STRADA (134166970): STE20-related kinase adapter protein alpha [K08271]
- CAB39L (134157895): calcium binding protein 39 [K08272]
- CAB39 (134160846): calcium binding protein 39 [K08272]
- CLIP1 (134161314): CAP-Gly domain-containing linker protein 1 [K10421]
- TELO2 (134167741): telomere length regulation protein [K11137]
- 134174534: serum/glucocorticoid-regulated kinase 1 [K13302; EC 2.7.11.1]
- SLC7A5 (134170040): solute carrier family 7 (L-type amino acid transporter), member 5 [K13780]
- SEC13 (134172842): protein transport protein SEC13 [K14004]
- SEH1L (134171072): nucleoporin SEH1 [K14299]
- SLC38A9 (134156360): solute carrier family 38 (sodium-coupled neutral amino acid transporter), member 9 [K14995]
- RNF152 (134163136): E3 ubiquitin-protein ligase RNF152 [K15705; EC 2.3.2.27]
- LPIN3 (134159320): phosphatidate phosphatase LPIN [K15728; EC 3.1.3.4]
- LPIN1 (134162260): phosphatidate phosphatase LPIN [K15728; EC 3.1.3.4]
- LPIN2 (134171021): phosphatidate phosphatase LPIN [K15728; EC 3.1.3.4]
- IRS1 (134174195): insulin receptor substrate 1 [K16172]
- 134174880: Ras-related GTP-binding protein A/B [K16185]
- RRAGD (134158452): Ras-related GTP-binding protein C/D [K16186]
- RRAGC (134164716): Ras-related GTP-binding protein C/D [K16186]
- STRADB (134164219): STE20-related kinase adapter protein beta [K17532]
- PRKCB (134161689): classical protein kinase C beta type [K19662; EC 2.7.11.13]
- PRKCG (134174504): classical protein kinase C gamma type [K19663; EC 2.7.11.13]
- GRB10 (134159698): growth factor receptor-bound protein 10 [K20064]
- TBC1D7 (134163244): TBC1 domain family member 7 [K20396]
- 134156948: ragulator complex protein LAMTOR2 [K20398]
- LAMTOR2 (134170487): ragulator complex protein LAMTOR2 [K20398]
- FNIP1 (134173758): folliculin-interacting protein 1 [K20400]
- FNIP2 (134158420): folliculin-interacting protein 2 [K20401]
- DEPTOR (134167923): DEP domain-containing mTOR-interacting protein [K20402]
- 134175812: DEP domain-containing mTOR-interacting protein [K20402]
- TTI1 (134166284): TELO2-interacting protein 1 [K20403]
- DEPDC5 (134170146): SEA/GATOR complex protein SEA1/DEPDC5 [K20404]
- NPRL3 (134174466): nitrogen permease regulator 3 [K20406]
- MIOS (134156731): SEA/GATOR complex protein SEA4/MIOS [K20407]
- WDR59 (134158873): SEA/GATOR complex protein SEA3/WDR59 [K20409]
- PRR5L (134164484): proline-rich protein 5 [K20411]
- PRR5 (134172096): proline-rich protein 5 [K20411]
- ULK1 (134170275): serine/threonine-protein kinase ULK1 [K21357; EC 2.7.11.1]
- CASTOR1 (134168309): cytosolic arginine sensor for mTORC1 subunit 1 [K23080]
- CASTOR2 (134170606): cytosolic arginine sensor for mTORC1 subunit 2 [K23081]

The pathway described above: mTOR signaling pathway - Pezoporus occidentalis (night parrot)
KEGG pathway pocc04150
Class: Environmental Information Processing > Signal transduction
